Glyoxylate Metabolism in Thermodesulfobium narugense DSM 14796
Subsystem of EMBL GEMs Thermodesulfobium narugense DSM 14796, a genome-scale metabolic model of Thermodesulfobium narugense DSM 14796. It holds 3 reactions and 3 genes.
The model file names no subsystems; reactions are grouped by the subsystem or pathway that their identifiers have in BiGG, VMH, KEGG or MetaCyc, so a group may be only a fragment of its pathway.

reaction | equation | compartment | EC | gene rule | PMID
Glycerate kinase | ATP + (R)-Glycerate → 3-Phospho-D-glycerate + ADP + H+ | cytosol | 2.7.1.31 | WP_013755722.1 | -
Glycolate dehydrogenase (NAD) | Glyoxylate + H+ + NADH → Glycolate + NAD+ | cytosol | 1.1.1.79 | WP_013756281.1 or WP_013756409.1 | -
Glycolate dehydrogenase (NADP) | Glyoxylate + H+ + NADPH → Glycolate + NADP+ | cytosol | 1.1.1.79 | WP_013756281.1 | -

Genes: WP_013755722.1, WP_013756281.1, WP_013756409.1